Organism: Mucor plumbeus. Proteins placed by automatic annotation (unreviewed entries).

Sub-pathway: D-glucuronate from myo-inositol
Step 1 of 1: inositol oxygenase (EC 1.13.99.1). Genes: INT46_000509 (A0A8H7QJX6)
  myo-inositol + O2 = D-glucuronate + H2O + H(+) [RHEA:23696]

Pathway: myo-inositol degradation into D-glucuronate (polyol metabolism) in Mucor plumbeus.
